AGORA2 Dechlorosoma suillum PS: Urea cycle
Organism: Dechlorosoma suillum PS
6 reactions and 6 genes.

1. N-acetylglutamate synthase, EC 2.3.1.1
   Acetyl-CoA + L-glutamate -> N-acetyl-L-glutamate(2-) + Coenzyme A + proton  (cytosol)
   Genes: DSUI_RS01075 or DSUI_RS07650

2. N-acetyl-g-glutamyl-phosphate reductase, EC 1.2.1.38
   2-acetamido-5-oxopentanoate + Nicotinamide adenine dinucleotide phosphate + hydrogenphosphate <-> N-acetyl-L-gamma-glutamyl phosphate(3-) + proton + Nicotinamide adenine dinucleotide phosphate - reduced  (cytosol)
   Genes: DSUI_RS03775

3. Arginase, EC 3.5.3.1
   L-arginine + Water -> Ornithine + Urea  (cytosol)
   Genes: DSUI_RS03260

4. ornithine carbamoyltransferase, EC 2.1.3.3
   Carbamoyl phosphate + Ornithine <-> L-citrulline + proton + hydrogenphosphate  (cytosol)
   Genes: DSUI_RS15930

5. Ornithine Decarboxylase, EC 4.1.1.17
   proton + Ornithine -> Carbon dioxide + Putrescine  (cytosol)
   Genes: DSUI_RS06035

6. L-Glutamate 5-Semialdehyde Dehydratase (Spontaneous)
   L-Glutamate 5-semialdehyde -> 1-Pyrroline-5-carboxylate + Water + proton  (cytosol)

Genes: DSUI_RS01075, DSUI_RS07650, DSUI_RS03775, DSUI_RS03260, DSUI_RS15930, DSUI_RS06035